UDP-D-xylose biosynthesis

Organism: Quercus suber
Source: Plant Reactome R-QSU-1119563

Inferred computationally, by protein orthology, from the curated rice pathway; names of forms and residue numbers follow that pathway's proteins.

Part of: Carbohydrate metabolism

Steps:

Step 1. UDP-glucuronate decarboxylase
Inputs: UDP-GlcA
Outputs: UDP-Xyl + CO2
Takes place in: cytosol
Catalysed by: gene-CFP56_17165, UDP-glucuronate decarboxylase activity (EC 4.1.1.35)
Where:
  UDP-GlcA = UDP-alpha-D-glucuronate(3-)
  UDP-Xyl = UDP-alpha-D-xylose(2-)

Participating genes (1): gene-CFP56_17165